A KEGG organism pathway
Organism: Thermohahella caldifontis (Prokaryotes > Bacteria > other Gammaproteobacteria > Thermohahella)
The steps and any description are KEGG's general ones. This genome's genes are matched to them by orthology.
Only part of this genome's gene assignments is listed here.

Reactions
D-Fructose 1,6-bisphosphate <=> D-Glyceraldehyde 3-phosphate. D-Fructose 1,6-bisphosphate <=> Glycerone phosphate + D-Glyceraldehyde 3-phosphate (R01068, EC 4.1.2.13). Catalysed by fructose-bisphosphate aldolase, class II: fba (AAIA72_08305).
D-Glyceraldehyde 3-phosphate <=> Glycerone phosphate (R01015, EC 5.3.1.1). Catalysed by triosephosphate isomerase (TIM): tpiA (AAIA72_16000).
D-Fructose 1-phosphate <=> Glycerone phosphate + D-Glyceraldehyde (R02568, EC 4.1.2.13). Catalysed by fructose-bisphosphate aldolase, class II: fba.

The pathway described above: Fructose and mannose metabolism - Thermohahella caldifontis
KEGG pathway tcd00051
Class: Metabolism > Carbohydrate metabolism
